L-arginine degradation via ADI pathway in Mycolicibacterium poriferae

Class: Amino-acid degradation. Proteins placed by automatic annotation (unreviewed entries).

Sub-pathway: carbamoyl phosphate from L-arginine
Step 1 of 2: arginine deiminase (EC 3.5.3.6). Genes: arcA (MPOR_49480, A0A6N4VDR2)
  L-arginine + H2O = L-citrulline + NH4(+) [RHEA:19597]
